Fatty acid metabolism in Hippocampus comes

Class: Lipid metabolism. Proteins placed by automatic annotation (unreviewed entries).

Member: palmitoyl-CoA hydrolase (EC 3.1.2.2). Genes: ENSHCOG00000013216.1 (A0A3Q2YYP3)
  hexadecanoyl-CoA + H2O = hexadecanoate + CoA + H(+) [RHEA:16645]
  tetradecanoyl-CoA + H2O = tetradecanoate + CoA + H(+) [RHEA:40119]
  dodecanoyl-CoA + H2O = dodecanoate + CoA + H(+) [RHEA:30135]
  butanoyl-CoA + H2O = butanoate + CoA + H(+) [RHEA:40111]
Other members. Genes: ENSHCOG00000016297.1 (A0A3Q2Y671), ENSHCOG00000010162.1 (A0A3Q3DWL7)
